Selenocompound metabolism - Agromyces aureus
KEGG pathway agy00450
Organism: Agromyces aureus (Prokaryotes > Bacteria > Actinomycetota > Agromyces)
Projected from a reference pathway through KEGG orthologs, so not all of it need apply to this organism.
Class: Metabolism > Metabolism of other amino acids

Reactions:
  L-Selenocysteine => L-Alanine + Hydrogen selenide. L-Selenocysteine + Reduced acceptor <=> Hydrogen selenide + L-Alanine + Acceptor (R03599, EC 4.4.1.16). Catalysed by cysteine desulfurase / selenocysteine lyase: ATC03_03945.
  Selenate => Adenylyl selenate. ATP + Selenate <=> Diphosphate + Adenylyl selenate (R04929, EC 2.7.7.4). Catalysed by sulfate adenylyltransferase subunit 1: ATC03_19020; sulfate adenylyltransferase subunit 2: ATC03_19015.
  L-Selenocysteine => L-Selenocystathionine. O-Phosphorylhomoserine + L-Selenocysteine <=> L-Selenocystathionine + Orthophosphate (R04944, EC 2.5.1.48). Catalysed by cystathionine gamma-synthase: ATC03_03385, ATC03_04900.
  L-Selenocystathionine => Selenohomocysteine. L-Selenocystathionine + H2O <=> Selenohomocysteine + Ammonia + Pyruvate (R04941, EC 4.4.1.13). Catalysed by cysteine-S-conjugate beta-lyase: ATC03_15045.
  Selenohomocysteine => L-Selenomethionine. Selenohomocysteine + 5-Methyltetrahydropteroyltri-L-glutamate <=> L-Selenomethionine + Tetrahydropteroyltri-L-glutamate (R09365, EC 2.1.1.13, 2.1.1.14). Catalysed by 5-methyltetrahydrofolate--homocysteine methyltransferase: ATC03_01715; 5-methyltetrahydropteroyltriglutamate--homocysteine methyltransferase: ATC03_12620.
  L-Selenomethionine => Selenomethionyl-tRNA(Met). ATP + L-Selenomethionine + tRNA(Met) <=> AMP + Diphosphate + Selenomethionyl-tRNA(Met) (R04773, EC 6.1.1.10). Catalysed by methionyl-tRNA synthetase: ATC03_06730.
  L-Selenocysteine => L-Selenocystathionine. O-Succinyl-L-homoserine + L-Selenocysteine <=> L-Selenocystathionine + Succinate (R04946, EC 2.5.1.48). Catalysed by cystathionine gamma-synthase: ATC03_03385, ATC03_04900.
  Selenite => Hydrogen selenide. Hydrogen selenide + 3 NADP+ + 3 H2O <=> Selenite + 3 NADPH + 5 H+ (R03596, EC 1.8.1.9). Catalysed by thioredoxin reductase (NADPH): ATC03_02120, ATC03_05050, ATC03_18215, ATC03_19600.
  Methylselenic acid => Methaneselenol. 2 NADPH + 2 H+ + Methylselenic acid <=> 2 NADP+ + 2 H2O + Methaneselenol (R09372, EC 1.8.1.9). Catalysed by thioredoxin reductase (NADPH): ATC03_02120, ATC03_05050, ATC03_18215, ATC03_19600.
